Glutathione metabolism in Arenibacter echinorum

Class: Sulfur metabolism. Proteins placed by automatic annotation (unreviewed entries).

Member: glutathione gamma-glutamate hydrolase (EC 3.4.19.13); gamma-glutamyltransferase (EC 2.3.2.2). Genes: LV92_04006 (A0A327QU02)
  glutathione + H2O = L-cysteinylglycine + L-glutamate [RHEA:28807]
  an S-substituted glutathione + H2O = an S-substituted L-cysteinylglycine + L-glutamate [RHEA:59468]
  an N-terminal (5-L-glutamyl)-[peptide] + an alpha-amino acid = 5-L-glutamyl amino acid + an N-terminal L-alpha-aminoacyl-[peptide] [RHEA:23904]
